Organism: Actinobacillus ureae ATCC 25976. Proteins placed by automatic annotation (unreviewed entries).

Member: pyruvate, water dikinase (EC 2.7.9.2). Genes: ppsA (HMPREF0027_2288, E8KKC1)
  pyruvate + ATP + H2O = phosphoenolpyruvate + AMP + phosphate + 2 H(+) [RHEA:11364]
Member: glucose-6-phosphate isomerase (EC 5.3.1.9). Genes: pgi (HMPREF0027_1782, E8KIW5)
  alpha-D-glucose 6-phosphate = beta-D-fructose 6-phosphate [RHEA:11816]
Member: triose-phosphate isomerase (EC 5.3.1.1). Genes: tpiA (HMPREF0027_0657, E8KFP0)
  D-glyceraldehyde 3-phosphate = dihydroxyacetone phosphate [RHEA:18585]
Member: phosphoenolpyruvate carboxykinase (ATP) (EC 4.1.1.49). Genes: pckA (HMPREF0027_1558, E8KI91)
  oxaloacetate + ATP = phosphoenolpyruvate + ADP + CO2 [RHEA:18617]

Pathway: gluconeogenesis (carbohydrate biosynthesis) in Actinobacillus ureae ATCC 25976.
